MapMan bin: Protein homeostasis > ubiquitin-proteasome system > ubiquitin-fold protein deconjugation > RUB deconjugation > COP9 signalosome complex
Species: Miscanthus sinensis
Database: MapMan bin assignment (PLAZA 5.0)
Identifier: 19.2.3.3.1
Parent bin: Protein homeostasis > ubiquitin-proteasome system > ubiquitin-fold protein deconjugation > RUB deconjugation
Child terms with annotated genes: Protein homeostasis > ubiquitin-proteasome system > ubiquitin-fold protein deconjugation > RUB deconjugation > COP9 signalosome complex > component CSN1 (2); Protein homeostasis > ubiquitin-proteasome system > ubiquitin-fold protein deconjugation > RUB deconjugation > COP9 signalosome complex > component CSN2 (2); Protein homeostasis > ubiquitin-proteasome system > ubiquitin-fold protein deconjugation > RUB deconjugation > COP9 signalosome complex > component CSN3 (2); Protein homeostasis > ubiquitin-proteasome system > ubiquitin-fold protein deconjugation > RUB deconjugation > COP9 signalosome complex > component CSN4 (2); Protein homeostasis > ubiquitin-proteasome system > ubiquitin-fold protein deconjugation > RUB deconjugation > COP9 signalosome complex > component CSN5 (2); Protein homeostasis > ubiquitin-proteasome system > ubiquitin-fold protein deconjugation > RUB deconjugation > COP9 signalosome complex > component CSN6 (2); Protein homeostasis > ubiquitin-proteasome system > ubiquitin-fold protein deconjugation > RUB deconjugation > COP9 signalosome complex > component CSN7 (2); Protein homeostasis > ubiquitin-proteasome system > ubiquitin-fold protein deconjugation > RUB deconjugation > COP9 signalosome complex > component CSN8 (2)

Protein homeostasis > ubiquitin-proteasome system > ubiquitin-fold protein deconjugation > RUB deconjugation > COP9 signalosome complex > component CSN1 (2):
Misin01G511700, Misin02G489000

Protein homeostasis > ubiquitin-proteasome system > ubiquitin-fold protein deconjugation > RUB deconjugation > COP9 signalosome complex > component CSN2 (2):
Misin05G129400, Misin06G112400

Protein homeostasis > ubiquitin-proteasome system > ubiquitin-fold protein deconjugation > RUB deconjugation > COP9 signalosome complex > component CSN3 (2):
Misin07G188900, Misin13G018100

Protein homeostasis > ubiquitin-proteasome system > ubiquitin-fold protein deconjugation > RUB deconjugation > COP9 signalosome complex > component CSN4 (2):
Misin01G456500, Misin02G444000

Protein homeostasis > ubiquitin-proteasome system > ubiquitin-fold protein deconjugation > RUB deconjugation > COP9 signalosome complex > component CSN5 (2):
- Misin12G255200
- Misin11G242500

Protein homeostasis > ubiquitin-proteasome system > ubiquitin-fold protein deconjugation > RUB deconjugation > COP9 signalosome complex > component CSN6 (2):
- Misin07G222000
- Misin13G190600

Protein homeostasis > ubiquitin-proteasome system > ubiquitin-fold protein deconjugation > RUB deconjugation > COP9 signalosome complex > component CSN7 (2):
- Misin03G265700
- Misin04G287700

Protein homeostasis > ubiquitin-proteasome system > ubiquitin-fold protein deconjugation > RUB deconjugation > COP9 signalosome complex > component CSN8 (2):
- Misin11G077500
- Misin12G076400
